A KEGG organism pathway
Organism: Mycoplasmopsis bovigenitalium (Prokaryotes > Bacteria > Mycoplasmatota > Mycoplasmopsis)
Projected from a reference pathway through KEGG orthologs, so not all of it need apply to this organism.

## Reactions
- D-Glucose 1-phosphate => UDP-glucose. UTP + D-Glucose 1-phosphate <=> Diphosphate + UDP-glucose (R00289, EC 2.7.7.9). Catalysed by UTP--glucose-1-phosphate uridylyltransferase: MBVG596_0542.
- D-Glucose 1-phosphate <=> D-Glucose 6-phosphate (R08639, EC 5.4.2.2). Catalysed by phosphoglucomutase: MBVG596_0220.
- D-Glucose 6-phosphate <=> D-Fructose 6-phosphate (R00771, EC 5.3.1.9). Catalysed by glucose-6-phosphate isomerase: MBVG596_0336, MBVG596_0337.

This pathway is Starch and sucrose metabolism - Mycoplasmopsis bovigenitalium.
KEGG pathway mbov00500
Class: Metabolism > Carbohydrate metabolism
